Pathway: Histidine metabolism - Sediminicoccus rosea
KEGG pathway srf00340
Organism: Sediminicoccus rosea (Prokaryotes > Bacteria > Alphaproteobacteria > Sediminicoccus)
Genes are placed on KEGG's reference pathway by orthology. The organism may not use every step.
Class: Metabolism > Amino acid metabolism

Histidine biosynthesis, PRPP => histidine (module M00026, complete in this genome)
Step 1: 5-Phospho-alpha-D-ribose 1-diphosphate <=> 1-(5-Phospho-D-ribosyl)-ATP. 1-(5-Phospho-D-ribosyl)-ATP + Diphosphate <=> ATP + 5-Phospho-alpha-D-ribose 1-diphosphate (R01071, EC 2.4.2.17). Catalysed by ATP phosphoribosyltransferase: hisG (LHU95_13170); ATP phosphoribosyltransferase regulatory subunit: LHU95_18255.
Step 2: 1-(5-Phospho-D-ribosyl)-ATP => Phosphoribosyl-AMP. 1-(5-Phospho-D-ribosyl)-ATP + H2O <=> Phosphoribosyl-AMP + Diphosphate (R04035, EC 3.6.1.31). Catalysed by phosphoribosyl-ATP pyrophosphohydrolase: LHU95_00270.
Step 3: Phosphoribosyl-AMP => 5-(5-Phospho-D-ribosylaminoformimino)-1-(5-phosphoribosyl)-imidazole-4-carboxamide. Phosphoribosyl-AMP + H2O <=> 5-(5-Phospho-D-ribosylaminoformimino)-1-(5-phosphoribosyl)-imidazole-4-carboxamide (R04037, EC 3.5.4.19). Catalysed by phosphoribosyl-AMP cyclohydrolase: hisI (LHU95_13780).
Step 4: 5-(5-Phospho-D-ribosylaminoformimino)-1-(5-phosphoribosyl)-imidazole-4-carboxamide <=> N-(5'-Phospho-D-1'-ribulosylformimino)-5-amino-1-(5''-phospho-D-ribosyl)-4-imidazolecarboxamide (R04640, EC 5.3.1.16). Catalysed by phosphoribosylformimino-5-aminoimidazole carboxamide ribotide isomerase: hisA (LHU95_00255).
Step 5: N-(5'-Phospho-D-1'-ribulosylformimino)-5-amino-1-(5''-phospho-D-ribosyl)-4-imidazolecarboxamide => D-erythro-1-(Imidazol-4-yl)glycerol 3-phosphate. N-(5'-Phospho-D-1'-ribulosylformimino)-5-amino-1-(5''-phospho-D-ribosyl)-4-imidazolecarboxamide + L-Glutamine <=> D-erythro-1-(Imidazol-4-yl)glycerol 3-phosphate + 1-(5'-Phosphoribosyl)-5-amino-4-imidazolecarboxamide + L-Glutamate (R04558, EC 4.3.2.10). Catalysed by imidazole glycerol-phosphate synthase subunit HisF: hisF (LHU95_00265); imidazole glycerol-phosphate synthase subunit HisH: hisH (LHU95_00245).
Step 6: D-erythro-1-(Imidazol-4-yl)glycerol 3-phosphate => 3-(Imidazol-4-yl)-2-oxopropyl phosphate. D-erythro-1-(Imidazol-4-yl)glycerol 3-phosphate <=> 3-(Imidazol-4-yl)-2-oxopropyl phosphate + H2O (R03457, EC 4.2.1.19). Catalysed by imidazoleglycerol-phosphate dehydratase: hisB (LHU95_00235).
Step 7: 3-(Imidazol-4-yl)-2-oxopropyl phosphate <=> L-Histidinol phosphate. L-Histidinol phosphate + 2-Oxoglutarate <=> 3-(Imidazol-4-yl)-2-oxopropyl phosphate + L-Glutamate (R03243, EC 2.6.1.9). Catalysed by histidinol-phosphate aminotransferase: hisC (LHU95_22735).
Step 8: L-Histidinol phosphate => L-Histidinol. L-Histidinol phosphate + H2O <=> L-Histidinol + Orthophosphate (R03013, EC 3.1.3.15). Catalysed by histidinol-phosphatase: LHU95_03050.
Step 9: L-Histidinol => L-Histidinal. L-Histidinol + NAD+ <=> L-Histidinal + NADH + H+ (R03012, EC 1.1.1.23). Catalysed by histidinol dehydrogenase: hisD (LHU95_13175).
Step 10: L-Histidinal => L-Histidine. L-Histidinal + H2O + NAD+ <=> L-Histidine + NADH + H+ (R01163, EC 1.1.1.23). Catalysed by histidinol dehydrogenase: hisD.

Histidine degradation, histidine => N-formiminoglutamate => glutamate (module M00045, partly present)
Step 1: L-Histidine => Urocanate. L-Histidine <=> Urocanate + Ammonia (R01168, EC 4.3.1.3). Catalysed by histidine ammonia-lyase: hutH (LHU95_10140).
Step 2: Urocanate => 4-Imidazolone-5-propanoate. 4-Imidazolone-5-propanoate <=> Urocanate + H2O (R02914, EC 4.2.1.49). Catalysed by urocanate hydratase: LHU95_06055.
Step 3: 4-Imidazolone-5-propanoate => N-Formimino-L-glutamate. 4-Imidazolone-5-propanoate + H2O <=> N-Formimino-L-glutamate (R02288, EC 3.5.2.7). Catalysed by imidazolonepropionase: hutI (LHU95_10135).
Step 4: N-Formimino-L-glutamate => N-Formyl-L-glutamate. N-Formimino-L-glutamate + H2O <=> N-Formyl-L-glutamate + Ammonia (R02286, EC 3.5.3.13). Catalysed by formimidoylglutamate deiminase: LHU95_10145.
Step 5: N-Formyl-L-glutamate => L-Glutamate. Reaction R00525. No gene is listed for this step.

Further reactions
* L-Glutamate + L-Cysteine => gamma-L-Glutamyl-L-cysteine. ATP + L-Glutamate + L-Cysteine <=> ADP + Orthophosphate + gamma-L-Glutamyl-L-cysteine (R00894, EC 6.3.2.2). Catalysed by glutamate---cysteine ligase: LHU95_12005.
* Imidazole-4-acetaldehyde => Imidazole-4-acetate. Imidazole-4-acetaldehyde + NAD+ + H2O <=> Imidazole-4-acetate + NADH + H+ (R04065, EC 1.2.1.3). Catalysed by aldehyde dehydrogenase (NAD+): LHU95_10375, LHU95_12930.
* N-Methylhistamine => Methylimidazole acetaldehyde. N-Methylhistamine + H2O + Oxygen <=> Methylimidazole acetaldehyde + Ammonia + Hydrogen peroxide (R04674, EC 1.4.3.4). Catalysed by monoamine oxidase: LHU95_00420.

Compounds on the reference map, across all species
L-Glutamate; 2-Oxoglutarate; L-Aspartate; 5-Phospho-alpha-D-ribose 1-diphosphate; L-Histidine; Carnosine; Histamine; N-Formimino-L-glutamate; Urocanate; L-Histidinol; N-Formyl-L-aspartate; N-Formyl-L-glutamate; L-Histidinol phosphate; N(pi)-Methyl-L-histidine; beta-Alanyl-N(pi)-methyl-L-histidine; 3-(Imidazol-4-yl)-2-oxopropyl phosphate; L-Histidinal; 1-(5-Phospho-D-ribosyl)-ATP; Phosphoribosyl-AMP; Imidazole-4-acetate; Imidazol-5-yl-pyruvate; N-Formimino-L-aspartate; 4-Imidazolone-5-propanoate; 1-(5-Phosphoribosyl)imidazole-4-acetate; D-erythro-1-(Imidazol-4-yl)glycerol 3-phosphate; 1-(5'-Phosphoribosyl)-5-amino-4-imidazolecarboxamide; 5-(5-Phospho-D-ribosylaminoformimino)-1-(5-phosphoribosyl)-imidazole-4-carboxamide; N-(5'-Phospho-D-1'-ribulosylformimino)-5-amino-1-(5''-phospho-D-ribosyl)-4-imidazolecarboxamide; N-Methylhistamine; Imidazole-4-acetaldehyde; (1-Ribosylimidazole)-4-acetate; 4-Imidazolone-5-acetate; 4-(beta-Acetylaminoethyl)imidazole; Hydantoin-5-propionate; Imidazole lactate; Ergothioneine; Thiourocanic acid; 4-Oxoglutaramate; Hercynine; Methylimidazole acetaldehyde; Methylimidazoleacetic acid; N-Carbamyl-L-glutamate; Isoglutamine; Formylisoglutamine; Dihydrourocanate; S-(Hercyn-2-yl)-L-cysteine S-oxide; gamma-L-Glutamyl-S-(hercyn-2-yl)-L-cysteine S-oxide

Modules complete in this genome
* Histidine biosynthesis, PRPP => histidine (M00026)

Related pathways
* Pentose phosphate pathway; Purine metabolism; Alanine, aspartate and glutamate metabolism
